Organism: Pseudooceanicola algae. Proteins placed by automatic annotation (unreviewed entries).

Other members. Genes: acpP_2 (PSAL_011640, A0A418SC37)

Pathway: KDO(2)-lipid A biosynthesis (glycolipid biosynthesis) in Pseudooceanicola algae.
